# Mismatch repair - Candidatus Pinguicoccus supinus
KEGG pathway psup03430
Organism: Candidatus Pinguicoccus supinus (Prokaryotes > Bacteria > Verrucomicrobiota > Pinguicoccus)
Projected from a reference pathway through KEGG orthologs, so not all of it need apply to this organism.
Only part of this genome's gene assignments is listed here.
Class: Genetic Information Processing > Replication and repair

Genes:
  ssb (E5P55_00555): single-strand DNA-binding protein [K03111]
